Fructose and mannose metabolism in Actinopolyspora xinjiangensis DSM 46732
Subsystem of EMBL GEMs Actinopolyspora xinjiangensis DSM 46732, a genome-scale metabolic model of Actinopolyspora xinjiangensis DSM 46732. It holds 3 reactions and 4 genes.
The model file names no subsystems; reactions are grouped by the subsystem or pathway that their identifiers have in BiGG, VMH, KEGG or MetaCyc, so a group may be only a fragment of its pathway.

- GTP + H+ + D-Mannose 1-phosphate => GDP-D-mannose + Diphosphate in the cytosol. Mannose 1 phosphate guanylyltransferase (EC 2.7.7.13), encoded by WP_092595970.1.
- H+ [extracellular space] + L-Rhamnose [extracellular space] => H+ [cytosol] + L-Rhamnose [cytosol]. L-rhamnose transport via proton symport, encoded by WP_092599695.1.
- NAD+ + D-Sorbitol => D-Fructose + H+ + NADH in the cytosol. D sorbitol dehydrogenase  D fructose producing (EC 1.1.1.15), encoded by WP_092600961.1 or WP_092601098.1.

Genes: WP_092595970.1, WP_092599695.1, WP_092600961.1, WP_092601098.1